One subsystem of EMBL GEMs Bifidobacterium mongoliense DSM 21395, a genome-scale metabolic model of Bifidobacterium mongoliense DSM 21395: 3 reactions and 1 gene.
The model file names no subsystems; reactions are grouped by the subsystem or pathway that their identifiers have in BiGG, VMH, KEGG or MetaCyc, so a group may be only a fragment of its pathway.

reaction | equation | compartment | EC | gene rule | PMID
3OXOADPt LPAREN ex RPAREN | 3-Oxoadipate [extracellular space] <-> 3-Oxoadipate [periplasm] | several | - | - | -
Butanol transport via diffusion (extracellular to periplasm) | Butanol [extracellular space] <-> Butanol [periplasm] | several | - | - | -
4-hydroxyphenylacetate transport via diffusion (extracellular to periplasm) | 4-Hydroxyphenylacetate [extracellular space] <-> 4-Hydroxyphenylacetate [periplasm] | several | - | OU17_RS04755 | -

Subsystem: Transport, Outer Membrane